Organism: Brachybacterium avium. Proteins placed by automatic annotation (unreviewed entries).

Sub-pathway: D-glyceraldehyde 3-phosphate and glycerone phosphate from D-glucose
Step 2 of 4: glucose-6-phosphate isomerase (EC 5.3.1.9). Genes: pgi (CFK39_13495, A0A220UEY3)
  alpha-D-glucose 6-phosphate = beta-D-fructose 6-phosphate [RHEA:11816]
Step 3 of 4: diphosphate--fructose-6-phosphate 1-phosphotransferase (EC 2.7.1.90). Genes: pfp (CFK39_02150, A0A220UAA2)
  beta-D-fructose 6-phosphate + diphosphate = beta-D-fructose 1,6-bisphosphate + phosphate + H(+) [RHEA:13613]
Step 3 of 4: 6-phosphofructokinase (EC 2.7.1.11). Genes: pfkA (CFK39_13490, A0A220UEJ1)
  beta-D-fructose 6-phosphate + ATP = beta-D-fructose 1,6-bisphosphate + ADP + H(+) [RHEA:16109]
Step 4 of 4: fructose-bisphosphate aldolase (EC 4.1.2.13). Genes: CFK39_05410 (A0A220UB33)
  beta-D-fructose 1,6-bisphosphate = D-glyceraldehyde 3-phosphate + dihydroxyacetone phosphate [RHEA:14729]

Sub-pathway: D-glyceraldehyde 3-phosphate from glycerone phosphate
Step 1 of 1: triose-phosphate isomerase (EC 5.3.1.1). Genes: tpiA (CFK39_00110, A0A220U8P2), CFK39_08505 (A0A220UD31)
  D-glyceraldehyde 3-phosphate = dihydroxyacetone phosphate [RHEA:18585]

Sub-pathway: pyruvate from D-glyceraldehyde 3-phosphate
Step 2 of 5: phosphoglycerate kinase (EC 2.7.2.3). Genes: pgk (CFK39_00105, A0A220U8P5)
  (2R)-3-phosphoglycerate + ATP = (2R)-3-phospho-glyceroyl phosphate + ADP [RHEA:14801]
Step 3 of 5: phosphoglycerate mutase (2,3-diphosphoglycerate-dependent) (EC 5.4.2.11); phosphoglycerate mutase (2,3-diphosphoglycerate-independent) (EC 5.4.2.12). Genes: gpmA (CFK39_12460, A0A220UEC3)
  (2R)-2-phosphoglycerate = (2R)-3-phosphoglycerate [RHEA:15901]
Step 4 of 5: phosphopyruvate hydratase (EC 4.2.1.11). Genes: eno (CFK39_14645, A0A220UF34)
  (2R)-2-phosphoglycerate = phosphoenolpyruvate + H2O [RHEA:10164]
Step 5 of 5: pyruvate kinase (EC 2.7.1.40). Genes: pyk (CFK39_15435, A0A220UFJ0)
  pyruvate + ATP = phosphoenolpyruvate + ADP + H(+) [RHEA:18157]

Pathway: glycolysis (carbohydrate degradation) in Brachybacterium avium.
